One subsystem of EMBL GEMs Conexibacter woesei DSM 14684, a genome-scale metabolic model of Conexibacter woesei DSM 14684: 6 reactions and 7 genes.
The model file names no subsystems; reactions are grouped by the subsystem or pathway that their identifiers have in BiGG, VMH, KEGG or MetaCyc, so a group may be only a fragment of its pathway.

reaction | equation | compartment | EC | gene rule | PMID
Lysine oxygenase | L-Lysine + O2 → CO2 + H+ + H2O + 5-Aminopentanamide | cytosol | 1.13.12.2 | WP_012935910.1 | -
APENTAMAH | H2O + 5-Aminopentanamide → 5-Aminopentanoate + Ammonia | cytosol | 3.5.1.30 | WP_012932477.1 | -
5-aminopentanoate:2-oxoglutarate aminotransferase | 2-Oxoglutarate + 5-Aminopentanoate ⇌ L-Glutamate + 5-Oxopentanoate | cytosol | 2.6.1.48 | WP_041730727.1 | -
Glutarate-semialdehyde:NAD+ oxidoreductase | H2O + NAD+ + 5-Oxopentanoate → 2 H+ + NADH + Glutarate | cytosol | 1.2.1.20 | WP_012935416.1 or WP_041732520.1 | -
Glutaryl-CoA synthetase | ATP + CoA + Glutarate → ADP + Phosphate + Glutaryl-CoA | cytosol | 6.2.1.6 | WP_012937000.1 | -
Glutaryl-CoA dehydrogenase (citosol) | FAD + H+ + Glutaryl-CoA → Crotonoyl-CoA + CO2 + FADH2 | cytosol | 1.3.99.7 | WP_012932473.1 | -

Subsystem: Lysine metabolism